Isoleucine, leucine, valine biosynthesis in Photobacterium profundum SS9

Genome GCF_000196255.1 (Gammaproteobacteria); 11 of 11 orthologous groups present.

- IlvA, Threonine deaminase (COG1171; EC 4.3.1.19): PBPR_RS10120 (WP_011218695.1, 400 aa), PBPR_RS18235 (WP_011220088.1, 517 aa)
- IlvB, Acetolactate synthase large subunit (COG0028; EC 2.2.1.6): PBPR_RS02185 (WP_011217214.1, 572 aa), PBPR_RS18215 (WP_011220085.1, 548 aa)
- IlvH, Acetolactate synthase small subunit (COG0440; EC 2.2.1.6): PBPR_RS02190 (WP_011217215.1, 165 aa)
- IlvC, Ketol-acid reductoisomerase (COG0059; EC 1.1.1.86): PBPR_RS00440 (WP_011216909.1, 494 aa)
- IlvD, Dihydroxyacid dehydratase (COG0129; EC 4.2.1.9): PBPR_RS18230 (WP_011220087.1, 613 aa)
- LeuA, Isopropylmalate synthase (COG0119; EC 2.3.3.13): PBPR_RS02155 (WP_011217208.1, 514 aa), PBPR_RS24050 (WP_011221181.1, 300 aa)
- LeuC, 3-isopropylmalate dehydratase large subunit (COG0065; EC 4.2.1.33): PBPR_RS02145 (WP_041393861.1, 476 aa)
- LeuD, 3-isopropylmalate dehydratase small subunit (COG0066; EC 4.2.1.33): PBPR_RS02140 (WP_011217205.1, 200 aa)
- IlvE, Branched-chain amino acid aminotransferase (COG0115; EC 2.6.1.42): PBPR_RS06070 (WP_011217939.1, 269 aa), PBPR_RS18225 (WP_011220086.1, 312 aa)
- AspB, Alanine aminotransferase (COG0436; EC 2.6.1.2): PBPR_RS13360 (WP_011219284.1, 404 aa), PBPR_RS18500 (WP_011220136.1, 374 aa)
- TyrB, Aromatic amino acid transferase (COG1448; EC 2.6.1.57): PBPR_RS11890 (WP_011219014.1, 396 aa), PBPR_RS21890 (WP_011220778.1, 393 aa)
